Organism: Allium sativum
Source: MapMan bin assignment (PLAZA 5.0)

Genes assigned to this bin (1):
- Asa7G00755

MapMan bin: Chromatin organisation > DNA methylation > ROS1-mediated DNA demethylation > ROS1-recruitment complex > transposon-derived factor HDP1
Identifier: 12.5.3.2.4
Parent bin: Chromatin organisation > DNA methylation > ROS1-mediated DNA demethylation > ROS1-recruitment complex
